# Steroid biosynthesis - Leuresthes tenuis (California grunion)
KEGG pathway ltu00100
Organism: Leuresthes tenuis (California grunion) (Eukaryotes > Animals > Fishes > other Teleostei)
The steps and any description are KEGG's general ones. This genome's genes are matched to them by orthology.
Only part of this genome's gene assignments is listed here.
Class: Metabolism > Lipid metabolism

## Cholesterol biosynthesis, FPP => cholesterol (module M00101, partly present)
1) trans,trans-Farnesyl diphosphate => Presqualene diphosphate. 2 trans,trans-Farnesyl diphosphate <=> Diphosphate + Presqualene diphosphate (R00702, EC 2.5.1.21). Catalysed by farnesyl-diphosphate farnesyltransferase: fdft1 (140266732).
2) Presqualene diphosphate => Squalene. Presqualene diphosphate + NADPH + H+ <=> Diphosphate + Squalene + NADP+ (R02872, EC 2.5.1.21). Catalysed by farnesyl-diphosphate farnesyltransferase: fdft1.
3) Squalene => (S)-2,3-Epoxysqualene. Squalene + Oxygen + [Reduced NADPH---hemoprotein reductase] <=> (S)-2,3-Epoxysqualene + [Oxidized NADPH---hemoprotein reductase] + H2O (R02874, EC 1.14.14.17). Catalysed by squalene monooxygenase: sqlea (140316852).
4) (S)-2,3-Epoxysqualene <=> Lanosterol (R03199, EC 5.4.99.7). Catalysed by lanosterol synthase: lss (140320132).
5) Lanosterol => 4,4-Dimethyl-5alpha-cholesta-8,14,24-trien-3beta-ol. Reaction R05640.
6) 4,4-Dimethyl-5alpha-cholesta-8,14,24-trien-3beta-ol => 14-Demethyllanosterol. 14-Demethyllanosterol + NADP+ <=> 4,4-Dimethyl-5alpha-cholesta-8,14,24-trien-3beta-ol + NADPH + H+ (R05639, EC 1.3.1.70). Catalysed by Delta14-sterol reductase: tm7sf2 (140279249); Delta14-sterol reductase (lamin-B receptor): lbr (140267362).
7) 14-Demethyllanosterol => 4alpha-Methylzymosterol-4-carboxylate. 14-Demethyllanosterol + 6 Ferrocytochrome b5 + 3 Oxygen + 6 H+ <=> 4alpha-Methylzymosterol-4-carboxylate + 6 Ferricytochrome b5 + 4 H2O (R07509, EC 1.14.18.9). Catalysed by methylsterol monooxygenase: msmo1 (140305840).
8) 4alpha-Methylzymosterol-4-carboxylate => 3-Keto-4-methylzymosterol. Reaction R07494.
9) 3-Keto-4-methylzymosterol => 4alpha-Methylzymosterol. Reaction R07495.
10) 4alpha-Methylzymosterol => 4alpha-Carboxy-5alpha-cholesta-8,24-dien-3beta-ol. 4alpha-Methylzymosterol + 6 Ferrocytochrome b5 + 3 Oxygen + 6 H+ <=> 4alpha-Carboxy-5alpha-cholesta-8,24-dien-3beta-ol + 6 Ferricytochrome b5 + 4 H2O (R12403, EC 1.14.18.9). Catalysed by methylsterol monooxygenase: msmo1.
11) 4alpha-Carboxy-5alpha-cholesta-8,24-dien-3beta-ol => Zymosterone. Reaction R12404.
12) Zymosterone => Zymosterol. Reaction R12405.
13) Zymosterol <=> 5alpha-Cholest-8-en-3beta-ol. Zymosterol + NADPH + H+ <=> 5alpha-Cholest-8-en-3beta-ol + NADP+ (R07498, EC 1.3.1.72). Catalysed by Delta24-sterol reductase: dhcr24 (140312195).
14) 5alpha-Cholest-8-en-3beta-ol => Lathosterol. Lathosterol <=> 5alpha-Cholest-8-en-3beta-ol (R03353, EC 5.3.3.5). Catalysed by cholestenol Delta-isomerase: ebp (140271464).
15) Lathosterol => 7-Dehydrocholesterol. Reaction R07215.
16) 7-Dehydrocholesterol => Cholesterol. Reaction R01451 or R01456.

## Further reactions
4alpha-Methyl-5alpha-ergosta-8,14,24(28)-trien-3beta-ol => 4alpha-Methylfecosterol. 4alpha-Methyl-5alpha-ergosta-8,14,24(28)-trien-3beta-ol + NADPH + H+ <=> 4alpha-Methylfecosterol + NADP+ (R07483, EC 1.3.1.70). Catalysed by Delta14-sterol reductase: tm7sf2.
4alpha-Methylfecosterol <=> 24-Methylenelophenol (R07484, EC 5.3.3.5). Catalysed by cholestenol Delta-isomerase: ebp.
Isofucosterol => beta-Sitosterol. Isofucosterol + NADPH + H+ <=> beta-Sitosterol + NADP+ (R07488, EC 1.3.1.-). Catalysed by Delta24-sterol reductase: dhcr24.
24-Methylenecholesterol => Campesterol. 24-Methylenecholesterol + NADPH + H+ <=> Campesterol + NADP+ (R07493, EC 1.3.1.-). Catalysed by Delta24-sterol reductase: dhcr24.
Calcidiol => Calcitriol. Calcidiol + 2 Reduced adrenal ferredoxin + 2 H+ + Oxygen <=> Calcitriol + Oxidized adrenal ferredoxin + H2O (R03610, EC 1.14.15.18). Catalysed by calcidiol 1-monooxygenase (25-hydroxyvitamin D3 1alpha-hydroxylase): cyp27b1 (140303562).
24-Methylenecholesterol => 24-epi-Campesterol. 24-Methylenecholesterol + NADPH + H+ <=> 24-epi-Campesterol + NADP+ (R11096, EC 1.3.1.-). Catalysed by Delta24-sterol reductase: dhcr24.
Lanosterol <=> 24,25-Dihydrolanosterol. Lanosterol + NADPH + H+ <=> 24,25-Dihydrolanosterol + NADP+ (R03689, EC 1.3.1.72). Catalysed by Delta24-sterol reductase: dhcr24.
14-Demethyllanosterol <=> 4,4-Dimethyl-5alpha-cholesta-8-en-3beta-ol. 14-Demethyllanosterol + NADPH + H+ <=> 4,4-Dimethyl-5alpha-cholesta-8-en-3beta-ol + NADP+ (R07499, EC 1.3.1.72). Catalysed by Delta24-sterol reductase: dhcr24.
Zymosterol <=> 5alpha-Cholesta-7,24-dien-3beta-ol (R04804, EC 5.3.3.5). Catalysed by cholestenol Delta-isomerase: ebp.
7-Dehydrodesmosterol <=> 7-Dehydrocholesterol. 7-Dehydrodesmosterol + NADPH + H+ <=> 7-Dehydrocholesterol + NADP+ (R07507, EC 1.3.1.72). Catalysed by Delta24-sterol reductase: dhcr24.
Lathosterol <=> 5alpha-Cholesta-7,24-dien-3beta-ol. Lathosterol + NADP+ <=> 5alpha-Cholesta-7,24-dien-3beta-ol + NADPH + H+ (R05703, EC 1.3.1.72). Catalysed by Delta24-sterol reductase: dhcr24.
Cholesterol <=> Desmosterol. Cholesterol + NADP+ <=> Desmosterol + H+ + NADPH (R01457, EC 1.3.1.72). Catalysed by Delta24-sterol reductase: dhcr24.
Cholesterol ester => Cholesterol. Cholesterol ester + H2O <=> Cholesterol + Fatty acid (R01462, EC 3.1.1.13). Catalysed by lysosomal acid lipase/cholesteryl ester hydrolase: lipf (140277930).
Calcidiol => Secalciferol. Calcidiol + 2 Reduced adrenal ferredoxin + 2 H+ + Oxygen <=> Secalciferol + 2 Oxidized adrenal ferredoxin + H2O (R09516, EC 1.14.15.16). Catalysed by vitamin D3 24-hydroxylase: cyp24a1 (140303105).
Calcitriol => Calcitetrol. Calcitriol + 2 Reduced adrenal ferredoxin + 2 H+ + Oxygen <=> Calcitetrol + 2 Oxidized adrenal ferredoxin + H2O (R09515, EC 1.14.15.16). Catalysed by vitamin D3 24-hydroxylase: cyp24a1.
